MapMan bin: RNA processing > pre-RNA splicing > U2-type-intron-specific major spliceosome > U5 small nuclear ribonucleoprotein particle (snRNP) > protein factor (U5-15kDa/YLS8)
Species: Lotus japonicus
Database: MapMan bin assignment (MapMan store resource 543)
Identifier: 16.1.1.4.1
Parent bin: RNA processing > pre-RNA splicing > U2-type-intron-specific major spliceosome > U5 small nuclear ribonucleoprotein particle (snRNP)

Genes assigned to this bin (2):
- lotjagi6g1v0010700
- lotjagi1g1v0450500
